FMN biosynthesis in Pseudocercospora fuligena

Class: Cofactor biosynthesis. Proteins placed by automatic annotation (unreviewed entries).

Sub-pathway: FMN from riboflavin (ATP route)
Step 1 of 1: riboflavin kinase (EC 2.7.1.26). Genes: HII31_13493 (A0A8H6VAN1)
  riboflavin + ATP = FMN + ADP + H(+) [RHEA:14357]
